One subsystem of EMBL GEMs Anaerobacillus arseniciselenatis DSM 15340, a genome-scale metabolic model of Anaerobacillus arseniciselenatis DSM 15340: 5 reactions and 4 genes.
The model file names no subsystems; reactions are grouped by the subsystem or pathway that their identifiers have in BiGG, VMH, KEGG or MetaCyc, so a group may be only a fragment of its pathway.

reaction | equation | compartment | EC | gene rule | PMID
Allantoate amidinohydrolase  reversible | Allantoate + H2O <-> (-)-Ureidoglycolate + Urea | cytosol | 3.5.3.4 | WP_071311511.1 | -
Histidase r | L-Histidine -> Ammonium + Urocanate | cytosol | 4.3.1.3 | - | -
Urocanase | H2O + Urocanate -> 4-Imidazolone-5-propanoate | cytosol | 4.2.1.49 | WP_071313258.1 | -
Imidazolonepropionase | H2O + 4-Imidazolone-5-propanoate -> H+ + N-Formimidoyl-L-glutamate | cytosol | 3.5.2.7 | WP_071313386.1 | -
Phosphoribosylpyrophosphate synthetase | ATP + Alpha-D-Ribose 5-phosphate <-> AMP + H+ + 5-Phospho-alpha-D-ribose 1-diphosphate | cytosol | 2.7.6.1 | WP_071312633.1 | -

Subsystem: Histidine metabolism